Pathway: Glycosphingolipid biosynthesis - lacto and neolacto series - Papilio xuthus (Asian swallowtail)
KEGG pathway pxu00601
Organism: Papilio xuthus (Asian swallowtail) (Eukaryotes > Animals > Insects > Lepidoptera)
Projected from a reference pathway through KEGG orthologs, so not all of it need apply to this organism.
Class: Metabolism > Glycan biosynthesis and metabolism

Reactions
Paragloboside => IV4Gala-nLc4-Cer. UDP-D-galactose + Paragloboside <=> UDP + IV4Gala-nLc4-Cer (R11375, EC 2.4.1.228). Catalysed by lactosylceramide 4-alpha-galactosyltransferase: 106114144, 106121085.
